A/V-type ATP synthase in Microbacter sp. GSS18

Genome GCA_029319145.1 (Bacteroidota); 5 of 8 orthologous groups present.

- NtpA, Archaeal/vacuolar-type H+-ATPase catalytic subunit A/Vma1 (COG1155; EC 7.1.2.2): P0L94_04265 (WES65290.1, 577 aa)
- NtpB, Archaeal/vacuolar-type H+-ATPase subunit B/Vma2 (COG1156; EC 7.1.2.2): P0L94_04270 (WES65291.1, 476 aa)
- NtpI, Archaeal/vacuolar-type H+-ATPase subunit I/STV1 (COG1269; EC 7.1.2.2): P0L94_04245 (WES65286.1, 441 aa)
- NtpD, Archaeal/vacuolar-type H+-ATPase subunit D/Vma8 (COG1394; EC 7.1.2.2): P0L94_04275 (WES65292.1, 203 aa)
- NtpF, Archaeal/vacuolar-type H+-ATPase subunit F/Vma7 (COG1436; EC 7.1.2.2): P0L94_04255 (WES65288.1, 75 aa)
Not found in this genome: NtpE (COG1390), NtpC (COG1527), NtpH (COG2811)
